Organism: Avicennia marina
Source: MapMan bin assignment (PLAZA 5.0)

Genes assigned to this bin (3):
- MSTRG.12251
- MSTRG.6633
- MSTRG.7124

MapMan bin: Secondary metabolism > terpenoids > mevalonate pathway > acetyl-CoA C-acyltransferase
Identifier: 9.1.1.1
Parent bin: Secondary metabolism > terpenoids > mevalonate pathway
